One subsystem of EMBL GEMs Clostridium ultunense DSM 10521, a genome-scale metabolic model of Clostridium ultunense DSM 10521: 5 reactions and 5 genes.
The model file names no subsystems; reactions are grouped by the subsystem or pathway that their identifiers have in BiGG, VMH, KEGG or MetaCyc, so a group may be only a fragment of its pathway.

1. Nicotinate-mononucleotide adenylyltransferase, EC 6.3.5.1
   ATP + Deamino-NAD+ + L-Glutamine + H2O → AMP + L-Glutamate + H+ + NAD+ + Diphosphate  (cytosol)
   Genes: nadE [WP_005582041_1]

2. Nicotinamide ribonucleotide phosphohydrolase, EC 3.1.3.5
   H2O + NMN → Phosphate + N Ribosylnicotinamide C11H15N2O5  (cytosol)
   Genes: surE [WP_005584758_1] or CUL_RS0104750 [WP_025640675_1]

3. Purine nucleoside phosphorylase, EC 2.4.2.1
   Phosphate + N Ribosylnicotinamide C11H15N2O5 ⇌ H+ + Nicotinamide + Alpha-D-Ribose 1-phosphate  (cytosol)
   Genes: deoD [WP_025640481_1] or CUL_RS0108595 [WP_025641174_1]

4. Nicotinate D-ribonucleotide synthase (ATP), EC 2.7.1.173
   ATP + Nicotinate D-ribonucleoside → ADP + H+ + Nicotinate D-ribonucleotide  (cytosol)

5. 5'-nucleotidase, EC 3.1.3.5
   H2O + Nicotinate D-ribonucleotide → Phosphate + Nicotinate D-ribonucleoside  (cytosol)
   Genes: surE [WP_005584758_1] or CUL_RS0104750 [WP_025640675_1]

Genes: nadE, surE, CUL_RS0104750, deoD, CUL_RS0108595

Subsystem: NAD Metabolism